Pathway: Glyoxylate and dicarboxylate metabolism - Paraburkholderia pallida
KEGG pathway ppai00630
Organism: Paraburkholderia pallida (Prokaryotes > Bacteria > Betaproteobacteria > Paraburkholderia)
Genes are placed on KEGG's reference pathway by orthology. The organism may not use every step.
Class: Metabolism > Carbohydrate metabolism

## Glyoxylate cycle (module M00012, complete in this genome)
1) Acetyl-CoA + Oxaloacetate <=> Citrate. Citrate + CoA <=> Acetyl-CoA + H2O + Oxaloacetate (R00351, EC 2.3.3.1, 2.3.3.5). Catalysed by citrate synthase: gltA (E1956_18080), gltA (E1956_26570), E1956_44105, E1956_06355, E1956_08685, E1956_10740; 2-methylcitrate synthase: prpC (E1956_22760).
2) Citrate <=> cis-Aconitate. Citrate <=> cis-Aconitate + H2O (R01325, EC 4.2.1.3). Catalysed by aconitate hydratase: acnA (E1956_38230), acnA (E1956_26515); aconitate hydratase 2 / 2-methylisocitrate dehydratase: acnB (E1956_38355).
3) cis-Aconitate <=> Isocitrate. Isocitrate <=> cis-Aconitate + H2O (R01900, EC 4.2.1.3). Catalysed by aconitate hydratase: acnA; aconitate hydratase 2 / 2-methylisocitrate dehydratase: acnB.
4) Isocitrate => Glyoxylate. Isocitrate <=> Succinate + Glyoxylate (R00479, EC 4.1.3.1). Catalysed by isocitrate/methylisocitrate lyase: E1956_35800, aceA (E1956_11575).
5) Acetyl-CoA + Glyoxylate => (S)-Malate. (S)-Malate + CoA <=> Acetyl-CoA + H2O + Glyoxylate (R00472, EC 2.3.3.9). Catalysed by malate synthase: E1956_40560, E1956_11595. Alternatively: L-Malyl-CoA <=> Acetyl-CoA + Glyoxylate (R00473, EC 4.1.3.24). Catalysed by malyl-CoA/(S)-citramalyl-CoA lyase: E1956_20570. Then: L-Malyl-CoA + H2O <=> (S)-Malate + CoA (R10612). No gene is listed for this reaction.
6) (S)-Malate <=> Oxaloacetate. (S)-Malate + NAD+ <=> Oxaloacetate + NADH + H+ (R00342, EC 1.1.1.37). Catalysed by malate dehydrogenase: E1956_26535, E1956_42405.

## Photorespiration (module M00532, partly present)
1) D-Ribulose 1,5-bisphosphate => 2-Phosphoglycolate + 3-Phospho-D-glycerate. Reaction R03140. No gene is listed for this step.
2) 2-Phosphoglycolate => Glycolate. 2-Phosphoglycolate + H2O <=> Glycolate + Orthophosphate (R01334, EC 3.1.3.18). Catalysed by phosphoglycolate phosphatase: E1956_20415, E1956_04970, E1956_07830.
3) Glycolate + Oxygen <=> Glyoxylate + Hydrogen peroxide (R00475, EC 1.1.3.15). Catalysed by glycolate dehydrogenase FAD-linked subunit: E1956_32890, E1956_00355; glycolate dehydrogenase FAD-binding subunit: E1956_32895, glcE (E1956_00360); glycolate dehydrogenase iron-sulfur subunit: glcF (E1956_32900), glcF (E1956_00365).
4) Hydrogen peroxide => Oxygen. 2 Hydrogen peroxide <=> Oxygen + 2 H2O (R00009, EC 1.11.1.6). Catalysed by catalase: E1956_17520, E1956_32915, E1956_00390, E1956_42410.
5) From the product of step 3: Glyoxylate + L-Glutamate => 2-Oxoglutarate + Glycine. Glycine + 2-Oxoglutarate <=> Glyoxylate + L-Glutamate (R00372, EC 2.6.1.44). Catalysed by alanine-glyoxylate transaminase / serine-glyoxylate transaminase / serine-pyruvate transaminase: E1956_20545, E1956_37015.
- Alternative to step 5: Glyoxylate => Glycine. L-Alanine + Glyoxylate <=> Pyruvate + Glycine (R00369, EC 2.6.1.44). Catalysed by alanine-glyoxylate transaminase / serine-glyoxylate transaminase / serine-pyruvate transaminase: E1956_20545, E1956_37015.
6) Glycine => L-Serine. 5,10-Methylenetetrahydrofolate + Glycine + H2O <=> Tetrahydrofolate + L-Serine (R00945, EC 2.1.2.1). Catalysed by glycine hydroxymethyltransferase: E1956_19005, E1956_20540, E1956_31545, E1956_06190.
7) L-Serine + Glyoxylate <=> Hydroxypyruvate + Glycine (R00588, EC 2.6.1.45). Catalysed by alanine-glyoxylate transaminase / serine-glyoxylate transaminase / serine-pyruvate transaminase: E1956_20545, E1956_37015.
8) Hydroxypyruvate => D-Glycerate. D-Glycerate + NAD+ <=> Hydroxypyruvate + NADH + H+ (R01388, EC 1.1.1.29, 1.1.1.81). Catalysed by glycerate dehydrogenase: E1956_20550, E1956_21070, E1956_34185; glyoxylate/hydroxypyruvate/2-ketogluconate reductase: E1956_26745, E1956_07780, E1956_10895; glyoxylate/hydroxypyruvate reductase: E1956_27355, E1956_01910. Alternatively: D-Glycerate + NADP+ <=> Hydroxypyruvate + NADPH + H+ (R01392, EC 1.1.1.79, 1.1.1.81). Catalysed by glyoxylate/hydroxypyruvate/2-ketogluconate reductase: E1956_26745, E1956_07780, E1956_10895; glyoxylate/hydroxypyruvate reductase: E1956_27355, E1956_01910.
9) D-Glycerate => 3-Phospho-D-glycerate. Reaction R01514. No gene is listed for this step.
10) From the product of step 7: Glycine => Ammonia. Glycine + Tetrahydrofolate + NAD+ <=> 5,10-Methylenetetrahydrofolate + Ammonia + CO2 + NADH + H+ (R01221, EC 1.4.1.27). Catalysed by glycine cleavage system P protein (glycine dehydrogenase): gcvP (E1956_03230); dihydrolipoyl dehydrogenase: lpdA (E1956_17485), E1956_31210, lpdA (E1956_09280), lpdA (E1956_12130); glycine cleavage system T protein (aminomethyltransferase): E1956_20375, E1956_20665, gcvT (E1956_03240); glycine cleavage system H protein: gcvH (E1956_03235).

## Further reactions
- Acetyl-CoA => Acetoacetyl-CoA. 2 Acetyl-CoA <=> CoA + Acetoacetyl-CoA (R00238, EC 2.3.1.9). Catalysed by acetyl-CoA C-acetyltransferase: E1956_16065, E1956_19325, E1956_28560, E1956_29330, E1956_29720, E1956_32160, E1956_33475, E1956_37160, E1956_37190, E1956_38845, E1956_40320, E1956_42900, E1956_43060, E1956_43970, E1956_06970, E1956_08660, E1956_10135, E1956_10435, E1956_10620.
- Acetoacetyl-CoA => (R)-3-Hydroxybutanoyl-CoA. (R)-3-Hydroxybutanoyl-CoA + NADP+ <=> Acetoacetyl-CoA + NADPH + H+ (R01977, EC 1.1.1.36). Catalysed by acetoacetyl-CoA reductase: phbB (E1956_32155), E1956_40710, E1956_10140.
- L-erythro-3-Methylmalyl-CoA => Propanoyl-CoA + Glyoxylate. Propanoyl-CoA + Glyoxylate <=> L-erythro-3-Methylmalyl-CoA (R00934, EC 4.1.3.24). Catalysed by malyl-CoA/(S)-citramalyl-CoA lyase: E1956_20570.
- Glyoxylate => 2-Hydroxy-3-oxopropanoate. 2 Glyoxylate <=> 2-Hydroxy-3-oxopropanoate + CO2 (R00013, EC 4.1.1.47). Catalysed by tartronate-semialdehyde synthase: gcl (E1956_09770).
- Formate <=> CO2. Formate + NAD+ <=> H+ + CO2 + NADH (R00519, EC 1.17.1.9). Catalysed by formate dehydrogenase: E1956_28050, E1956_34720; formate dehydrogenase major subunit: fdnG (E1956_22410), fdnG (E1956_42230), E1956_07330; formate dehydrogenase iron-sulfur subunit: fdxH (E1956_22405), fdxH (E1956_42235), E1956_07335; formate dehydrogenase subunit delta: E1956_07325; formate dehydrogenase subunit gamma: E1956_22400, E1956_42240, E1956_07340.
- Oxalyl-CoA => Formyl-CoA. Oxalyl-CoA <=> Formyl-CoA + CO2 (R01908, EC 4.1.1.8). Catalysed by oxalyl-CoA decarboxylase: E1956_09440.
- Formyl-CoA => Oxalyl-CoA + Formate. Formyl-CoA + Oxalate <=> Formate + Oxalyl-CoA (R07290, EC 2.8.3.16). Catalysed by formyl-CoA transferase: frc (E1956_25435), frc (E1956_09445).
- (S)-Malate => L-Malyl-CoA. ATP + (S)-Malate + CoA <=> ADP + Orthophosphate + L-Malyl-CoA (R01256, EC 6.2.1.9). Catalysed by malate-CoA ligase subunit alpha: sucD (E1956_20560); malate-CoA ligase subunit beta: E1956_20555.
- Glycolaldehyde <=> Glycolate. Glycolaldehyde + NAD+ + H2O <=> Glycolate + NADH + H+ (R01333, EC 1.2.1.21). Catalysed by lactaldehyde dehydrogenase / glycolaldehyde dehydrogenase: aldA (E1956_21745).
- Glycolate <=> Glyoxylate. Glycolate + NADP+ <=> Glyoxylate + NADPH + H+ (R00465, EC 1.1.1.79). Catalysed by glyoxylate/hydroxypyruvate/2-ketogluconate reductase: E1956_26745, E1956_07780, E1956_10895; glyoxylate/hydroxypyruvate reductase: E1956_27355, E1956_01910.
- Glycolate => Glyoxylate. Glycolate + Acceptor <=> Glyoxylate + Reduced acceptor (R00476, EC 1.1.99.14). Catalysed by glycolate dehydrogenase FAD-linked subunit: E1956_32890, E1956_00355; glycolate dehydrogenase FAD-binding subunit: E1956_32895, glcE; glycolate dehydrogenase iron-sulfur subunit: glcF.
- Glycolate <=> Glyoxylate. Glycolate + NAD+ <=> Glyoxylate + NADH + H+ (R00717, EC 1.1.1.29). Catalysed by glycerate dehydrogenase: E1956_20550, E1956_21070, E1956_34185.
- L-Glutamate => L-Glutamine. ATP + L-Glutamate + Ammonia <=> ADP + Orthophosphate + L-Glutamine (R00253, EC 6.3.1.2). Catalysed by glutamine synthetase: glnT (E1956_20600), E1956_25160, E1956_30490, glnA (E1956_37695), E1956_38720, glnA (E1956_12285).
- Hydroxypyruvate <=> 2-Hydroxy-3-oxopropanoate (R01394, EC 5.3.1.22). Catalysed by hydroxypyruvate isomerase: hyi (E1956_09765).
- D-Glycerate <=> 2-Hydroxy-3-oxopropanoate. D-Glycerate + NAD+ <=> 2-Hydroxy-3-oxopropanoate + NADH + H+ (R01745, EC 1.1.1.60). Catalysed by 2-hydroxy-3-oxopropionate reductase: E1956_27755, E1956_40395, E1956_09760.
- D-Glycerate <=> 2-Hydroxy-3-oxopropanoate. D-Glycerate + NADP+ <=> 2-Hydroxy-3-oxopropanoate + NADPH + H+ (R01747, EC 1.1.1.60). Catalysed by 2-hydroxy-3-oxopropionate reductase: E1956_27755, E1956_40395, E1956_09760.
- D-Glycerate => 2-Phospho-D-glycerate. D-Glycerate + ATP <=> 2-Phospho-D-glycerate + ADP (R08572, EC 2.7.1.165). Catalysed by glycerate 2-kinase: E1956_10310.
- Acetate => Acetyl-CoA. ATP + Acetate + CoA <=> AMP + Diphosphate + Acetyl-CoA (R00235, EC 6.2.1.1). Catalysed by acetyl-CoA synthetase: acs (E1956_20685), E1956_26320, acs (E1956_32350), E1956_40310.
- 4-Hydroxy-2-oxoglutarate <=> Pyruvate + Glyoxylate (R00470, EC 4.1.3.42). Catalysed by 2-dehydro-3-deoxyphosphogluconate aldolase / (4S)-4-hydroxy-2-oxoglutarate aldolase: eda (E1956_00755).
- N-Formylderivatives => Formate. N-Formyl-L-glutamate + H2O <=> Formate + L-Glutamate (R00525, EC 3.5.1.68). Catalysed by N-formylglutamate deformylase: hutG (E1956_21105).
- N-Formylderivatives => Formate. 10-Formyltetrahydrofolate + H2O <=> Formate + Tetrahydrofolate (R00944, EC 3.5.1.10). Catalysed by formyltetrahydrofolate deformylase: purU (E1956_20625), purU (E1956_31470), purU (E1956_01235).
- N-Formylderivatives => Formate. L-Formylkynurenine + H2O <=> Formate + L-Kynurenine (R01959, EC 3.5.1.9). Catalysed by arylformamidase: kynB (E1956_00215).
- meso-Tartaric acid <=> 2-Hydroxy-3-oxosuccinate. meso-Tartaric acid + NAD+ <=> 2-Hydroxy-3-oxosuccinate + NADH + H+ (R02545, EC 1.1.1.93). Catalysed by tartrate dehydrogenase/decarboxylase / D-malate dehydrogenase: E1956_32125, E1956_40265.
- (R,R)-Tartaric acid <=> 2-Hydroxy-3-oxosuccinate. (R,R)-Tartaric acid + NAD+ <=> 2-Hydroxy-3-oxosuccinate + NADH + H+ (R06180, EC 1.1.1.93). Catalysed by tartrate dehydrogenase/decarboxylase / D-malate dehydrogenase: E1956_32125, E1956_40265.

## Compounds on the reference map, across all species
Oxygen; CO2; Ammonia; Pyruvate; Acetyl-CoA; L-Glutamate; 2-Oxoglutarate; Hydrogen peroxide; Acetate; Oxaloacetate; Glycine; Succinate; Glyoxylate; Formate; L-Glutamine; L-Serine; Succinyl-CoA; Propanoyl-CoA; Glycerone phosphate; Butanoyl-CoA; (S)-Malate; Citrate; Glycolate; Hydroxypyruvate; 3-Phospho-D-glycerate; Oxalate; D-Glycerate; Glycolaldehyde; Isocitrate; Oxalyl-CoA; Acetoacetyl-CoA; cis-Aconitate; meso-Tartaric acid; 2-Phospho-D-glycerate; (S)-Methylmalonyl-CoA; Formyl-CoA; Crotonoyl-CoA; Pentanoyl-CoA; (R,R)-Tartaric acid; Dihydroxyfumarate; 2-Phosphoglycolate; 4-Hydroxy-2-oxoglutarate; 2-Hydroxy-3-oxopropanoate; D-Ribulose 1,5-bisphosphate; (R)-Methylmalonyl-CoA; Ethylene glycol; Mesaconate; 3-Ethylmalate; 3-Oxalomalate; 3-Propylmalate; Formyl phosphate; 2-Hydroxy-3-oxoadipate; 2-Hydroxy-3-oxosuccinate; trans-2,3-Epoxysuccinate; (R)-3-Hydroxybutanoyl-CoA; L-threo-3-Methylaspartate; L-Malyl-CoA; L-erythro-3-Methylmalyl-CoA; 2-Methylfumaryl-CoA; N-Formylderivatives; (2S)-Ethylmalonyl-CoA; (2S)-Methylsuccinyl-CoA; (2R)-Ethylmalonyl-CoA; D-Ribulose 1-phosphate

## Modules complete in this genome
- Glyoxylate cycle (M00012)
- Glycine cleavage system (M00621)

## Related pathways
- Glycolysis / Gluconeogenesis; Citrate cycle (TCA cycle); Pentose phosphate pathway; Ascorbate and aldarate metabolism; Fatty acid degradation; Purine metabolism; Alanine, aspartate and glutamate metabolism; Glycine, serine and threonine metabolism; Pyruvate metabolism; Carbon fixation by Calvin cycle; Vitamin B6 metabolism; Nitrogen metabolism
